Pyridoxine 5'-phosphate biosynthesis in Gallibacterium genomosp. 2

Class: Cofactor biosynthesis. Proteins placed by automatic annotation (unreviewed entries).

Sub-pathway: pyridoxine 5'-phosphate from D-erythrose 4-phosphate
Step 3 of 5: phosphoserine transaminase (EC 2.6.1.52). Genes: serC (P375_09550, A0A0A2XEH3)
  4-(phosphooxy)-L-threonine + 2-oxoglutarate = (R)-3-hydroxy-2-oxo-4-phosphooxybutanoate + L-glutamate [RHEA:16573]
  O-phospho-L-serine + 2-oxoglutarate = 3-phosphooxypyruvate + L-glutamate [RHEA:14329]
